(R)-mevalonate biosynthesis in Salmo salar

Class: Metabolic intermediate biosynthesis. Proteins placed by automatic annotation (unreviewed entries).

Sub-pathway: (R)-mevalonate from acetyl-CoA
Step 2 of 3: hydroxymethylglutaryl-CoA synthase (EC 2.3.3.10). Genes: hmgcs1 (A0A1S3MAG6)
  acetoacetyl-CoA + acetyl-CoA + H2O = (3S)-3-hydroxy-3-methylglutaryl-CoA + CoA + H(+) [RHEA:10188]
Step 3 of 3: hydroxymethylglutaryl-CoA reductase (NADPH) (EC 1.1.1.34). Genes: HMDH (C0H9E7), LOC106570829 (A0A1S3M6N2)
  (R)-mevalonate + 2 NADP(+) + CoA = (3S)-3-hydroxy-3-methylglutaryl-CoA + 2 NADPH + 2 H(+) [RHEA:15989]

Not placed at a step:
Other members. Genes: hmdh (A0A1S2X804)
